L-proline degradation into L-glutamate in Nitrosomonas nitrosa

Class: Amino-acid degradation. Proteins placed by automatic annotation (unreviewed entries).

Sub-pathway: L-glutamate from L-proline
Step 2 of 2: L-glutamate gamma-semialdehyde dehydrogenase (EC 1.2.1.88); proline dehydrogenase (EC 1.5.5.2). Genes: SAMN05421880_10352 (A0A1I4LZY4)
  L-glutamate 5-semialdehyde + NAD(+) + H2O = L-glutamate + NADH + 2 H(+) [RHEA:30235]
  L-proline + a quinone = (S)-1-pyrroline-5-carboxylate + a quinol + H(+) [RHEA:23784]
